Organism: Ceratophyllum demersum
Source: MapMan bin assignment (PLAZA 5.0)

Genes assigned to this bin (3):
- CDE07G0833
- CDE02G4322
- CDE06G2110

MapMan bin: Protein modification > phosphorylation > protein aspartate phosphatase superfamily > FCP phosphatase families > subcluster H/CPL3-4 phosphatase
Identifier: 18.4.26.1.6
Parent bin: Protein modification > phosphorylation > protein aspartate phosphatase superfamily > FCP phosphatase families
